Organism: Zea mays M162W
Source: MaizeGDB_E2P2_M162W E2P2 pathway table (computationally predicted pathway/genome database)

Steps:
1. quercetin + UDP-α-D-glucose => quercetin 7-O-glucoside + UDP + H+ (EC 2.4.1.237)
   no enzyme is linked to this step in the database
2. quercetin + UDP-α-D-glucose => UDP + quercetin-3-O-β-D-glucoside + H+ (EC 2.4.1.91)
   enzyme: flavonol 3-O-glucosyltransferase, encoded by Zm00033ab060860, Zm00033ab060880, Zm00033ab071670, Zm00033ab074530, Zm00033ab080570, Zm00033ab103460, Zm00033ab104090, Zm00033ab104110, Zm00033ab114270, Zm00033ab114280, Zm00033ab211380, Zm00033ab226970, Zm00033ab258940, Zm00033ab260060, Zm00033ab260070, Zm00033ab260080, Zm00033ab322100, Zm00033ab408090, Zm00033ab408100, Zm00033ab408110, Zm00033ab408140, Zm00033ab457680
3. quercetin-3-O-β-D-glucoside + UDP-α-D-glucose => quercetin-3-gentiobioside + UDP (EC 2.4.1)
   no enzyme is linked to this step in the database
4. quercetin-3-gentiobioside + UDP-β-L-rhamnose => quercetin 3-O-gentiobioside-7-O-rhamnoside + UDP + H+ (EC 2.4.1)
   no enzyme is linked to this step in the database
5. quercetin-3-O-β-D-glucoside + UDP-α-D-glucose => quercetin 3-O-sophoroside + UDP (EC 2.4.1.239)
   no enzyme is linked to this step in the database
   follows step 2
6. quercetin 3-O-sophoroside + UDP-β-L-rhamnose => quercetin 3-O-rhamnosyl(1->2)glucoside-7-O-rhamnoside + UDP + H+ (EC 2.4.1)
   no enzyme is linked to this step in the database
7. quercetin-3-O-β-D-glucoside + UDP-β-L-rhamnose => quercetin-3-O-glucoside-7-O-rhamnoside + UDP (EC 2.4.1)
   no enzyme is linked to this step in the database
   follows step 2
8. quercetin + UDP-β-L-rhamnose => H+ + quercetin 3-O-rhamnoside + UDP (EC 2.4.1)
   no enzyme is linked to this step in the database
   follows step 1
9. quercetin 3-O-rhamnoside + UDP-β-L-rhamnose => quercetin-3-rhamnoside-7-rhamnoside + UDP + H+ (EC 2.4.1)
   no enzyme is linked to this step in the database
10. UDP-α-D-glucose + quercetin-3-O-β-D-glucoside => quercetin 3,7-O-diglucoside + UDP (EC 2.4.1)
   no enzyme is linked to this step in the database
   follows step 2
11. UDP-α-D-glucose + quercetin 3-O-rhamnoside => quercetin 3-O-rhamnoside-7-O-glucoside + UDP (EC 2.4.1)
   no enzyme is linked to this step in the database
   follows step 8
12. UDP-α-D-glucose + quercetin-3-O-β-D-glucoside => quercetin 3,5-O-diglucoside + UDP (EC 2.4.1)
   no enzyme is linked to this step in the database
   follows step 2

Genes (22): Zm00033ab060860, Zm00033ab060880, Zm00033ab071670, Zm00033ab074530, Zm00033ab080570, Zm00033ab103460, Zm00033ab104090, Zm00033ab104110, Zm00033ab114270, Zm00033ab114280, Zm00033ab211380, Zm00033ab226970, Zm00033ab258940, Zm00033ab260060, Zm00033ab260070, Zm00033ab260080, Zm00033ab322100, Zm00033ab408090, Zm00033ab408100, Zm00033ab408110, Zm00033ab408140, Zm00033ab457680

The pathway described above is: quercetin glycoside biosynthesis (Arabidopsis)

Identifier: PWY-5321
Pathway class: Flavonol Biosynthesis
Linked pathways: quercetin -> flavonol biosynthesis
Evidence in the reference record: experimental
References: PMID 17314094, 16794327, 12900416, 14697269, 16214386, 11960739, 16395586, 8528278, 9112784, 16939316, 10514319, 16097445, 16176136

Summary (from the reference record of this pathway):
General background: Flavonols such as quercetin and its glycosidic derivatives (this pathway) and kaempferol/kaempferol glycoside (compare kaempferol glycoside biosynthesis (Arabidopsis)) are the major flavonoids found in Arabidopsis thaliana [PMID 10514319] [PMID 16939316]. Metabolic mutants of Arabidopsis were found to express a different profile of flavonols emphasizing the value of metabolic profiling for the exploration of the underlying pathways. The occurrence of the two main flavonols kaempferol and quercetin is predominant in different tissues. Quercetin appears to be the main flavonoid in seeds and kaempferol is more prominent in flowers of Arabidopsis [PMID 9112784] [PMID 8528278]. Beside the glycosylated monomeric flavonols, dimers and oligomers of flavonols have been identified in Arabidopsis which again accumulate in a spatially and temporally controlled manner that is dependent of seed development and maturation of seeds [PMID 16395586]. The biological function of flavonoids including flavonols such as UV-protection, defense and resistance against biological and non-biological agents and interacting with plant hormones [PMID 11960739] has been investigated in depth. However, flavonols also have a significant impact on human health as that they are an important component of the daily diet. Flavonols are involved in the prevention of cancer and cardiovascular diseases that have attracted researchers to reveal the causal molecular principles [PMID 16176136] [PMID 16097445]. About the pathway: Glycosylation is one of the most widespread modifications of plant secondary metabolites that can alter properties and functions of the modified compound. 120 putative UDP-glucose: glycosyltransferases alone have been predicted from the genome of Arabidopsis but for only a few their molecular function has been verified experimentally [PMID 16214386]. The metabolic steps that generate glycosides of quercetin are catalyzed by enzymes that express broader substrate specificity and usually accept kaempferol and/or isorhamnetin to a comparable degree. In general, flavonols are preferred over flavones and flavanones [PMID 14697269] [PMID 12900416] matching the flavonoid composition found in Arabidopsis. The glycosyltransferases acting in Arabidopsis thaliana have been demonstrated to preferentially transport sugars to the 3-OH and 7-OH position of the C and the A-ring of the flavonol, respectively. The enzymes catalyzing the 3-O and 7-O-glucosylation have been purified from Arabidopsis [PMID 16794327] [PMID 14697269]. Quercetin and kaempferol-3-rhamnoside [PMID 12900416] as well as their 7-O-rhamnosylated derivatives [PMID 17314094] are the most abundant flavonols reported and the corresponding enzymes have been purified and characterized via functional genomic approaches just recently. The quercetin biosynthesis as displayed reflects the currently known enzymatic steps and the results of metabolic profiling [PMID 16939316] [PMID 16395586] but some of the enzymes catalyzing the formation of e.g. quercetin-3,5-diglucoside remain to be characterized.
